Pathway: Purine metabolism - Streptomyces bungoensis E-12
KEGG pathway sbun00230
Organism: Streptomyces bungoensis E-12
The steps and any description are KEGG's general ones. This genome's genes are matched to them by orthology.
Only part of this genome's gene assignments is listed here.
Class: Metabolism > Nucleotide metabolism

## Reactions
* 5'-Phosphoribosyl-N-formylglycinamide => 2-(Formamido)-N1-(5'-phosphoribosyl)acetamidine. ATP + 5'-Phosphoribosyl-N-formylglycinamide + L-Glutamine + H2O <=> ADP + Orthophosphate + 2-(Formamido)-N1-(5'-phosphoribosyl)acetamidine + L-Glutamate (R04463, EC 6.3.5.3). Catalysed by phosphoribosylformylglycinamidine synthase subunit PurL: purL (ACETH9_34100).
* 2-(Formamido)-N1-(5'-phosphoribosyl)acetamidine => Aminoimidazole ribotide. ATP + 2-(Formamido)-N1-(5'-phosphoribosyl)acetamidine <=> ADP + Orthophosphate + Aminoimidazole ribotide (R04208, EC 6.3.3.1). Catalysed by phosphoribosylformylglycinamidine cyclo-ligase: purM (ACETH9_34050).
* Allantoate <=> Urea. Allantoate + H2O <=> (S)-Ureidoglycolate + Urea (R02422, EC 3.5.3.4). Catalysed by allantoicase: alc (ACETH9_58300).
* Xanthosine 5'-phosphate => GMP. ATP + Xanthosine 5'-phosphate + Ammonia <=> AMP + Diphosphate + GMP (R01230, EC 6.3.5.2). Catalysed by GMP synthase (glutamine-hydrolysing): guaA (ACETH9_43630).
* Xanthosine 5'-phosphate => GMP. ATP + Xanthosine 5'-phosphate + L-Glutamine + H2O <=> AMP + Diphosphate + GMP + L-Glutamate (R01231, EC 6.3.5.2). Catalysed by GMP synthase (glutamine-hydrolysing): guaA.
* Hypoxanthine => IMP. IMP + Diphosphate <=> Hypoxanthine + 5-Phospho-alpha-D-ribose 1-diphosphate (R01132, EC 2.4.2.8). Catalysed by hypoxanthine phosphoribosyltransferase: hpt (ACETH9_39720).
* Xanthine => Xanthosine 5'-phosphate. Xanthosine 5'-phosphate + Diphosphate <=> Xanthine + 5-Phospho-alpha-D-ribose 1-diphosphate (R02142, EC 2.4.2.8). Catalysed by hypoxanthine phosphoribosyltransferase: hpt.
* Urea => HCO3- + Ammonia. Urea + 2 H2O <=> HCO3- + 2 Ammonia (R13420, EC 3.5.1.5). Catalysed by urease subunit gamma/beta: ureA (ACETH9_51010).
* Guanine => GMP. GMP + Diphosphate <=> Guanine + 5-Phospho-alpha-D-ribose 1-diphosphate (R01229, EC 2.4.2.8). Catalysed by hypoxanthine phosphoribosyltransferase: hpt.
* alpha-D-Ribose 1-phosphate <=> D-Ribose 5-phosphate (R01057, EC 5.4.2.2). Catalysed by phosphoglucomutase: pgm (ACETH9_04630).
* Sulfate => Adenylyl sulfate. ATP + Sulfate <=> Diphosphate + Adenylyl sulfate (R00529, EC 2.7.7.4). Catalysed by sulfate adenylyltransferase subunit 2: cysD (ACETH9_57200).
* Adenylyl sulfate => 3'-Phosphoadenylyl sulfate. ATP + Adenylyl sulfate <=> ADP + 3'-Phosphoadenylyl sulfate (R00509, EC 2.7.1.25). Catalysed by adenylylsulfate kinase: cysC (ACETH9_57210).

## Modules complete in this genome
* De novo purine biosynthesis, PRPP + glutamine => IMP (M00048)
* Purine degradation, xanthine => urea (M00546)
